# Galactose metabolism - Paenibacillus sonchi
KEGG pathway pson00052
Organism: Paenibacillus sonchi (Prokaryotes > Bacteria > Bacilli > Paenibacillus)
The steps and any description are KEGG's general ones. This genome's genes are matched to them by orthology.
Class: Metabolism > Carbohydrate metabolism

Galactose degradation, Leloir pathway, galactose => alpha-D-glucose-1P (module M00632, complete in this genome):
Step 1: D-Galactose <=> alpha-D-Galactose (R10619, EC 5.1.3.3). Catalysed by aldose 1-epimerase: JI735_03355, JI735_26960.
Step 2: alpha-D-Galactose => alpha-D-Galactose 1-phosphate. ATP + alpha-D-Galactose <=> ADP + alpha-D-Galactose 1-phosphate (R01092, EC 2.7.1.6). Catalysed by galactokinase: JI735_18380.
Step 3: alpha-D-Galactose 1-phosphate + UDP-glucose <=> UDP-alpha-D-galactose + D-Glucose 1-phosphate. UDP-glucose + alpha-D-Galactose 1-phosphate <=> D-Glucose 1-phosphate + UDP-alpha-D-galactose (R00955, EC 2.7.7.12). Catalysed by UDPglucose--hexose-1-phosphate uridylyltransferase: JI735_18390.
Step 4: UDP-alpha-D-galactose <=> UDP-glucose. UDP-glucose <=> UDP-alpha-D-galactose (R00291, EC 5.1.3.2). Catalysed by UDP-glucose 4-epimerase: galE (JI735_18385).

Further reactions:
  D-Tagatose 6-phosphate <=> D-Tagatose 1,6-bisphosphate. D-Tagatose 6-phosphate + ATP <=> D-Tagatose 1,6-bisphosphate + ADP (R03236, EC 2.7.1.11). Catalysed by 6-phosphofructokinase 1: pfkA (JI735_21670); 6-phosphofructokinase 2: JI735_18755.
  D-Tagatose 6-phosphate <=> D-Tagatose 1,6-bisphosphate. CTP + D-Tagatose 6-phosphate <=> CDP + D-Tagatose 1,6-bisphosphate (R03237, EC 2.7.1.11). Catalysed by 6-phosphofructokinase 1: pfkA; 6-phosphofructokinase 2: JI735_18755.
  D-Tagatose 6-phosphate <=> D-Tagatose 1,6-bisphosphate. UTP + D-Tagatose 6-phosphate <=> UDP + D-Tagatose 1,6-bisphosphate (R03238, EC 2.7.1.11). Catalysed by 6-phosphofructokinase 1: pfkA; 6-phosphofructokinase 2: JI735_18755.
  D-Tagatose 6-phosphate <=> D-Tagatose 1,6-bisphosphate. ITP + D-Tagatose 6-phosphate <=> IDP + D-Tagatose 1,6-bisphosphate (R03239, EC 2.7.1.11). Catalysed by 6-phosphofructokinase 1: pfkA; 6-phosphofructokinase 2: JI735_18755.
  D-Galactose <=> D-Tagatose (R13545, EC 5.3.1.4). Catalysed by L-arabinose isomerase: araA (JI735_08205).
  Lactose => alpha-D-Glucose + D-Galactose. Lactose + H2O <=> alpha-D-Glucose + D-Galactose (R01678, EC 3.2.1.23). Catalysed by beta-galactosidase: JI735_24535.
  alpha-D-Glucose <=> alpha-D-Glucose 6-phosphate. ATP + alpha-D-Glucose <=> ADP + alpha-D-Glucose 6-phosphate (R01786, EC 2.7.1.2). Catalysed by glucokinase: JI735_02530, JI735_09495.
  Galactan => D-Galactose. Galactan + H2O <=> D-Galactose + Galactan (R01105, EC 3.2.1.23). Catalysed by beta-galactosidase: JI735_24535; beta-galactosidase: JI735_13580, JI735_23845, JI735_27620.
  alpha-D-Galactosyl-(1->3)-1D-myo-inositol <=> D-Galactose + myo-Inositol. alpha-D-Galactosyl-(1->3)-1D-myo-inositol + H2O <=> myo-Inositol + D-Galactose (R01194, EC 3.2.1.22). Catalysed by alpha-galactosidase: JI735_25405; alpha-galactosidase: JI735_03800, JI735_17145, JI735_20260, JI735_24080, JI735_24620, JI735_32625.
  Raffinose => Sucrose. Raffinose + H2O <=> D-Galactose + Sucrose (R01103, EC 3.2.1.22). Catalysed by alpha-galactosidase: JI735_25405; alpha-galactosidase: JI735_03800, JI735_17145, JI735_20260, JI735_24080, JI735_24620, JI735_32625.
  Sucrose => D-Glucose + D-Fructose. Sucrose + H2O <=> D-Fructose + D-Glucose (R00801, EC 3.2.1.10, 3.2.1.20, 3.2.1.26). Catalysed by oligo-1,6-glucosidase: JI735_02615, JI735_14790, JI735_19005; alpha-glucosidase: JI735_11580; beta-fructofuranosidase: JI735_08320, JI735_16680, JI735_16705.
  Raffinose => Melibiose. Raffinose + H2O <=> Melibiose + D-Fructose (R02410, EC 3.2.1.26). Catalysed by beta-fructofuranosidase: JI735_08320, JI735_16680, JI735_16705.
  Melibiose => D-Galactose + D-Glucose. Melibiose + H2O <=> D-Galactose + D-Glucose (R01101, EC 3.2.1.22). Catalysed by alpha-galactosidase: JI735_25405; alpha-galactosidase: JI735_03800, JI735_17145, JI735_20260, JI735_24080, JI735_24620, JI735_32625.
  Stachyose => D-Galactose + Raffinose. Stachyose + H2O <=> Raffinose + D-Galactose (R03634, EC 3.2.1.22). Catalysed by alpha-galactosidase: JI735_25405; alpha-galactosidase: JI735_03800, JI735_17145, JI735_20260, JI735_24080, JI735_24620, JI735_32625.
  Stachyose => D-Gal alpha 1->6D-Gal alpha 1->6D-Glucose. Stachyose + H2O <=> D-Gal alpha 1->6D-Gal alpha 1->6D-Glucose + D-Fructose (R03635, EC 3.2.1.26). Catalysed by beta-fructofuranosidase: JI735_08320, JI735_16680, JI735_16705.
  D-Gal alpha 1->6D-Gal alpha 1->6D-Glucose => Melibiose + D-Galactose. D-Gal alpha 1->6D-Gal alpha 1->6D-Glucose + H2O <=> D-Galactose + Melibiose (R05549, EC 3.2.1.22). Catalysed by alpha-galactosidase: JI735_25405; alpha-galactosidase: JI735_03800, JI735_17145, JI735_20260, JI735_24080, JI735_24620, JI735_32625.
  D-Glucose 1-phosphate <=> UDP-glucose. UTP + D-Glucose 1-phosphate <=> Diphosphate + UDP-glucose (R00289, EC 2.7.7.9). Catalysed by UTP--glucose-1-phosphate uridylyltransferase: galU (JI735_05810), galU (JI735_11900), galU (JI735_14075).
  D-Glucose 1-phosphate <=> alpha-D-Glucose 6-phosphate (R00959, EC 5.4.2.2). Catalysed by phosphoglucomutase: JI735_06285.
  3-beta-D-Galactosyl-sn-glycerol <=> Glycerol + D-Galactose. 3-beta-D-Galactosyl-sn-glycerol + H2O <=> D-Galactose + Glycerol (R01104, EC 3.2.1.22). Catalysed by alpha-galactosidase: JI735_25405; alpha-galactosidase: JI735_03800, JI735_17145, JI735_20260, JI735_24080, JI735_24620, JI735_32625.
  Epimelibiose <=> D-Mannose + D-Galactose. Epimelibiose + H2O <=> D-Mannose + D-Galactose (R01329, EC 3.2.1.22). Catalysed by alpha-galactosidase: JI735_25405; alpha-galactosidase: JI735_03800, JI735_17145, JI735_20260, JI735_24080, JI735_24620, JI735_32625.
  Melibiitol <=> D-Sorbitol + D-Galactose. Melibiitol + H2O <=> D-Sorbitol + D-Galactose (R02926, EC 3.2.1.22). Catalysed by alpha-galactosidase: JI735_25405; alpha-galactosidase: JI735_03800, JI735_17145, JI735_20260, JI735_24080, JI735_24620, JI735_32625.

Modules complete in this genome:
  Galactose degradation, Leloir pathway, galactose => alpha-D-glucose-1P (M00632)
  UDP-Gal biosynthesis, Gal => UDP-Gal (M00554)
